MapMan bin: Protein translocation > chloroplast > inner envelope TIC translocation system > translocation channel (Tic110)
Species: Vanilla planifolia
Database: MapMan bin assignment (PLAZA 5.0)
Identifier: 23.1.3.2
Parent bin: Protein translocation > chloroplast > inner envelope TIC translocation system

Genes assigned to this bin (2):
- HPP92_014542
- HPP92_014541
